Phosphotransferase system (PTS) - Enterococcus thailandicus
KEGG pathway eth02060
Organism: Enterococcus thailandicus (Prokaryotes > Bacteria > Bacilli > Enterococcus)
The steps and any description are KEGG's general ones. This genome's genes are matched to them by orthology.
Class: Environmental Information Processing > Membrane transport

The phosphoenolpyruvate (PEP)-dependent phosphotransferase system (PTS) is a major mechanism used by bacteria for uptake of carbohydrates, particularly hexoses, hexitols, and disaccharides, where the source of energy is from PEP. The PTS consists of two general components, enzyme I (EI) and histidine phosphocarrier protein (HPr), and of membrane-bound sugar specific permeases (enzymes II). Each enzyme II (EII) complex consists of one or two hydrophobic integral membrane domains (domains C and D) and two hydrophilic domains (domains A and B). EII complexes may exist as distinct proteins or as a single multidomain protein. The PTS catalyzes the uptake of carbohydrates and their conversion into their respective phosphoesters during transport. There are four successive phosphoryl transfers in the PTS. Initial autophosphorylation of EI, using PEP as a substrate, is followed by transfer of the phosphoryl group from EI to HPr. EIIA catalyzes the self-phosphoryl transfer from HPr after which the phosphoryl group is transferred to histidine or cysteine residues of EIIB. The sugar is transported through the membrane-bound EIIC and is phosphorylated by the appropriate sugar-specific EIIB.

Interactions and regulation (reference wiring, genes placed by orthology):
ptsP activates CK496_08225 [ptsH] by phosphorylation.
CK496_08225 [ptsH] activates the complex of CK496_02615 [crr] + CK496_10220 [ptsG], CK496_01260 [nagE]/CK496_01625 [nagE]/CK496_02605 [nagE], CK496_02615 [crr], CK496_02275 [scrA]/CK496_05945 [scrA], CK496_01275 [bglF] group (CK496_01275 [bglF], CK496_01335 [bglF], CK496_01830 [bglF], CK496_06575 [bglF], CK496_10170 [bglF]), the complex of CK496_00705 [treB] + CK496_02615 [crr], the complex of celB group (celB, CK496_01380 [celB], CK496_02490 [celB], CK496_05330 [celB], CK496_06150 [celB], CK496_06735 [celB], CK496_08610 [celB], CK496_09070 [celB], CK496_10150 [celB], CK496_10660 [celB], CK496_10685 [celB], CK496_10755 [celB]) + CK496_01370 [celA] group (CK496_01370 [celA], CK496_03055 [celA], CK496_05325 [celA], CK496_06265 [celA], CK496_08620 [celA]) + CK496_01375 [celC]/CK496_05335 [celC]/CK496_08615 [celC], CK496_03520 [cmtB] group (CK496_03520 [cmtB], CK496_03530 [cmtB], CK496_03510 [mtlA], CK496_03525 [mtlA]), the complex of CK496_03340 [manZ]/CK496_08815 [manZ]/CK496_10825 [manZ] + CK496_03335 [manY]/CK496_08820 [manY]/CK496_10830 [manY] + CK496_03345 [manXa] group (CK496_03345 [manXa], CK496_10240 [manXa], CK496_08825 [manX], CK496_08830 [manX], CK496_10835 [manX]), the complex of CK496_01090 [agaV] + CK496_01100 [agaE] + CK496_01095 [agaW] + CK496_01110 [agaF], CK496_01110 [agaF], CK496_10580 [srlB], the complex of CK496_06085 [ulaA] + CK496_06075 [ulaC] + CK496_06080 [ulaB], the complex of CK496_10255 [dgaD] + CK496_10260 [dgaC], the complex of CK496_10030 [gfrD] + CK496_10035 [gfrC] + CK496_10040 [gfrB] + CK496_10045 [gfrA], the complex of CK496_07795 [gatB] + CK496_07800 [gatC] + CK496_07790 [gatA] and CK496_07760 [manP] by phosphorylation.
The complex of CK496_02615 [crr] + CK496_10220 [ptsG] is linked to D-Glucose 6-phosphate (relation type not given).
The complex of CK496_03340 [manZ]/CK496_08815 [manZ]/CK496_10825 [manZ] + CK496_03335 [manY]/CK496_08820 [manY]/CK496_10830 [manY] + CK496_03345 [manXa] group is linked to D-Mannose 6-phosphate (relation type not given).
CK496_01260 [nagE]/CK496_01625 [nagE]/CK496_02605 [nagE] is linked to N-Acetyl-D-glucosamine 6-phosphate (relation type not given).
CK496_02615 [crr] is linked to Maltose 6'-phosphate/D-Glucose 6-phosphate (relation type not given).
The complex of CK496_10030 [gfrD] + CK496_10035 [gfrC] + CK496_10040 [gfrB] + CK496_10045 [gfrA] is linked to Fructoselysine 6-phosphate/Glucoselysine-6-phosphate (relation type not given).
CK496_01275 [bglF] group is linked to Arbutin 6-phosphate/Salicin 6-phosphate (relation type not given).
CK496_02275 [scrA]/CK496_05945 [scrA] is linked to Sucrose 6-phosphate (relation type not given).
CK496_02615 [crr] is linked to Arbutin 6-phosphate/Salicin 6-phosphate/6-Phospho-beta-D-glucosyl-(1,4)-D-glucose (relation type not given).
CK496_01110 [agaF] is linked to D-Galactosamine 6-phosphate (relation type not given).
The complex of CK496_01090 [agaV] + CK496_01100 [agaE] + CK496_01095 [agaW] + CK496_01110 [agaF] is linked to N-Acetyl-D-galactosamine 6-phosphate (relation type not given).
CK496_02615 [crr] is linked to N-Acetylmuramic acid 6-phosphate (relation type not given).
The complex of CK496_00705 [treB] + CK496_02615 [crr] is linked to alpha,alpha'-Trehalose 6-phosphate (relation type not given).
The complex of CK496_10255 [dgaD] + CK496_10260 [dgaC] is linked to D-Glucosaminate-6-phosphate (relation type not given).
CK496_10580 [srlB] is linked to Sorbitol 6-phosphate (relation type not given).
CK496_07760 [manP] activates D-Mannose 6-phosphate by phosphorylation.
CK496_03520 [cmtB] group is linked to D-Mannitol 1-phosphate (relation type not given).
The complex of CK496_07795 [gatB] + CK496_07800 [gatC] + CK496_07790 [gatA] is linked to D-Galactose 6-phosphate (relation type not given).
The complex of CK496_06085 [ulaA] + CK496_06075 [ulaC] + CK496_06080 [ulaB] is linked to L-Ascorbate 6-phosphate (relation type not given).
The complex of celB group + CK496_01370 [celA] group + CK496_01375 [celC]/CK496_05335 [celC]/CK496_08615 [celC] is linked to N,N'-Diacetylchitobiose 6'-phosphate/6-Phospho-beta-D-glucosyl-(1,4)-D-glucose (relation type not given).
CK496_08225 [ptsH] activates CK496_02125 [fruA] group (CK496_02125 [fruA], CK496_05250 [fruA], CK496_05925 [fruA], CK496_02120 [fruAb], CK496_02110 [fruB]) by phosphorylation.
D-Glucose is linked to the complex of CK496_02615 [crr] + CK496_10220 [ptsG] (relation type not given).
D-Mannose is linked to the complex of CK496_03340 [manZ]/CK496_08815 [manZ]/CK496_10825 [manZ] + CK496_03335 [manY]/CK496_08820 [manY]/CK496_10830 [manY] + CK496_03345 [manXa] group (relation type not given).
pfkB is linked to beta-D-Fructose 1,6-bisphosphate (relation type not given).
N-Acetyl-D-glucosamine is linked to CK496_01260 [nagE]/CK496_01625 [nagE]/CK496_02605 [nagE] (relation type not given).
Maltose/D-Glucose is linked to CK496_02615 [crr] (relation type not given).
Fructoselysine/Glucoselysine is linked to the complex of CK496_10030 [gfrD] + CK496_10035 [gfrC] + CK496_10040 [gfrB] + CK496_10045 [gfrA] (relation type not given).
Sucrose is linked to CK496_02275 [scrA]/CK496_05945 [scrA] (relation type not given).
Arbutin/Salicin is linked to CK496_01275 [bglF] group (relation type not given).
Arbutin/Salicin/Cellobiose is linked to CK496_02615 [crr] (relation type not given).
N-Acetyl-D-galactosamine is linked to the complex of CK496_01090 [agaV] + CK496_01100 [agaE] + CK496_01095 [agaW] + CK496_01110 [agaF] (relation type not given).
D-Galactosamine is linked to CK496_01110 [agaF] (relation type not given).
alpha,alpha-Trehalose is linked to the complex of CK496_00705 [treB] + CK496_02615 [crr] (relation type not given).
N-Acetylmuramate is linked to CK496_02615 [crr] (relation type not given).
D-Sorbitol is linked to CK496_10580 [srlB] (relation type not given).
2-Amino-2-deoxy-D-gluconate is linked to the complex of CK496_10255 [dgaD] + CK496_10260 [dgaC] (relation type not given).
Mannitol is linked to CK496_03520 [cmtB] group (relation type not given).
D-Mannose activates CK496_07760 [manP] by phosphorylation.
Ascorbate is linked to the complex of CK496_06085 [ulaA] + CK496_06075 [ulaC] + CK496_06080 [ulaB] (relation type not given).
D-Galactose is linked to the complex of CK496_07795 [gatB] + CK496_07800 [gatC] + CK496_07790 [gatA] (relation type not given).
Cellobiose/Chitobiose is linked to the complex of celB group + CK496_01370 [celA] group + CK496_01375 [celC]/CK496_05335 [celC]/CK496_08615 [celC] (relation type not given).

Genes:
ptsP (CK496_08220): phosphoenolpyruvate--protein phosphotransferase [K08483; EC 2.7.3.9]
CK496_08225: phosphocarrier protein HPr [K02784]
CK496_02615: sugar permease [K02777; EC 2.7.1.-]
CK496_10220: PTS glucose transporter subunit IIBC [K02779; EC 2.7.1.199]
CK496_01260: PTS N-acetylglucosamine transporter subunit IIABC [K02804; EC 2.7.1.193]
CK496_01625: PTS N-acetylglucosamine transporter subunit IIABC [K02804; EC 2.7.1.193]
CK496_02605: PTS acetylglucosamine transporter subunit IIB [K02804; EC 2.7.1.193]
CK496_01680: PTS glucose/maltose transporter subunit IIBCA [K20108; EC 2.7.1.208]
CK496_02275: PTS beta-glucoside transporter subunit EIIBCA [K02810; EC 2.7.1.211]
CK496_05945: PTS sugar transporter subunit IIA [K02810; EC 2.7.1.211]
CK496_01275: PTS beta-glucoside transporter subunit EIIBCA [K02757; EC 2.7.1.-]
CK496_01335: PTS beta-glucoside transporter subunit EIIBCA [K02757; EC 2.7.1.-]
CK496_01830: PTS beta-glucoside transporter subunit EIIBCA [K02757; EC 2.7.1.-]
CK496_06575: PTS beta-glucoside transporter subunit IIABC [K02757; EC 2.7.1.-]
CK496_10170: PTS beta-glucoside transporter subunit EIIBCA [K02757; EC 2.7.1.-]
CK496_01245: N(pi)-phosphohistidine--sugar phosphotransferase [K02750; EC 2.7.1.208, 2.7.1.-]
CK496_00705: PTS beta-glucoside transporter subunit EIIBCA [K02819; EC 2.7.1.201]
CK496_07760: PTS mannose transporter subunit IIABC [K25814; EC 2.7.1.191]
CK496_03520: PTS mannitol transporter subunit IIA [K02798; EC 2.7.1.197]
CK496_03530: PTS mannitol transporter subunit IIA [K02798; EC 2.7.1.197]
CK496_03510: PTS sugar transporter subunit IIC [K02800; EC 2.7.1.197]
CK496_03525: PTS mannitol transporter subunit IICBA [K02800; EC 2.7.1.197]
CK496_01375: PTS lactose/cellobiose transporter subunit IIA [K02759; EC 2.7.1.196, 2.7.1.205]
CK496_05335: PTS lactose/cellobiose transporter subunit IIA [K02759; EC 2.7.1.196, 2.7.1.205]
CK496_08615: PTS lactose/cellobiose transporter subunit IIA [K02759; EC 2.7.1.196, 2.7.1.205]
CK496_01370: PTS sugar transporter subunit IIB [K02760; EC 2.7.1.196, 2.7.1.205]
CK496_03055: PTS sugar transporter subunit IIB [K02760; EC 2.7.1.196, 2.7.1.205]
CK496_05325: PTS sugar transporter subunit IIB [K02760; EC 2.7.1.196, 2.7.1.205]
CK496_06265: PTS sugar transporter subunit IIB [K02760; EC 2.7.1.196, 2.7.1.205]
CK496_08620: PTS sugar transporter subunit IIB [K02760; EC 2.7.1.196, 2.7.1.205]
CK496_01380: PTS lactose transporter subunit IIC [K02761]
CK496_02490: PTS cellobiose transporter subunit IIC [K02761]
celB (CK496_04135): PTS system, cellobiose-specific IIC component [K02761]
CK496_05330: PTS cellobiose transporter subunit IIC [K02761]
CK496_06150: PTS cellobiose transporter subunit IIC [K02761]
celB (CK496_06270): PTS system, cellobiose-specific IIC component [K02761]
CK496_06735: PTS sugar transporter [K02761]
CK496_08610: PTS cellobiose transporter subunit IIC [K02761]
CK496_09070: PTS lactose transporter subunit IIC [K02761]
CK496_10150: PTS cellbiose transporter subunit IIC [K02761]
CK496_10660: PTS cellobiose transporter subunit IIC [K02761]
CK496_10685: PTS cellobiose transporter subunit IIC [K02761]
CK496_10755: PTS sugar transporter subunit IIBC [K02761]
CK496_03345: PTS fructose transporter subunit IIA [K02793; EC 2.7.1.191]
CK496_10240: PTS fructose transporter subunit IIA [K02793; EC 2.7.1.191]
CK496_08825: PTS mannose transporter subunit IIAB [K02794; EC 2.7.1.191]
CK496_08830: PTS fructose transporter subunit IIB [K02794; EC 2.7.1.191]
CK496_10835: PTS mannose/fructose/sorbose transporter subunit IIAB [K02794; EC 2.7.1.191]
CK496_03335: PTS sugar transporter subunit IIC [K02795]
CK496_08820: PTS mannose/fructose/sorbose transporter subunit IIC [K02795]
CK496_10830: PTS sugar transporter subunit IIC [K02795]
CK496_03340: PTS fructose transporter subunit IID [K02796]
CK496_08815: PTS mannose family transporter subunit IID [K02796]
CK496_10825: PTS fructose transporter subunit IID [K02796]
CK496_10045: PTS mannose transporter subunit IIA [K19506; EC 2.7.1.-]
CK496_10040: PTS mannose/fructose/sorbose transporter subunit IIB [K19507; EC 2.7.1.-]
CK496_10035: PTS sugar transporter subunit IIC [K19508]
CK496_10030: PTS mannose transporter subunit IID [K19509]
CK496_01110: PTS mannose transporter subunit IIA [K02744; EC 2.7.1.-]
CK496_01090: PTS mannose/fructose/sorbose transporter subunit IIB [K02745; EC 2.7.1.-]
CK496_01095: PTS sugar transporter subunit IIC [K02746]
CK496_01100: PTS N-acetylglucosamine transporter subunit IIBC [K02747]
CK496_10260: PTS sugar transporter subunit IIC [K17466]
CK496_10255: PTS mannose transporter subunit IID [K17467]
CK496_10580: PTS sorbitol transporter subunit IIA [K02781; EC 2.7.1.198]
CK496_07790: PTS sugar transporter subunit IIA [K20112; EC 2.7.1.204]
CK496_07795: PTS fructose transporter subunit IIB [K20113; EC 2.7.1.204]
CK496_07800: PTS glucitol transporter subunit IIA [K20114]
CK496_06075: PTS sugar transporter subunit IIA [K02821; EC 2.7.1.194]
CK496_06080: PTS maltose transporter subunit IIBC [K02822; EC 2.7.1.194]
CK496_06085: PTS ascorbate transporter subunit IIC [K03475]
CK496_02125: PTS fructose transporter subunit IIC [K02770; EC 2.7.1.202]
CK496_05250: PTS fructose transporter subunit IIC [K02770; EC 2.7.1.202]
CK496_05925: PTS fructose transporter subunit IIABC [K02770; EC 2.7.1.202]
CK496_02120: PTS fructose transporter IIABC [K02769; EC 2.7.1.202]
CK496_02110: PTS mannose transporter subunit IIAB [K02768; EC 2.7.1.202]
pfkB (CK496_05245): 1-phosphofructokinase [K00882; EC 2.7.1.56]
